Pathway: Cysteine and methionine metabolism - Peptostreptococcaceae bacterium oral taxon 929
KEGG pathway pbq00270
Organism: Peptostreptococcaceae bacterium oral taxon 929 (Prokaryotes > Bacteria > Clostridia > unclassified Peptostreptococcaceae)
The steps and any description are KEGG's general ones. This genome's genes are matched to them by orthology.
Only part of this genome's gene assignments is listed here.
Class: Metabolism > Amino acid metabolism

[Reactions]
* L-Methionine => S-Adenosyl-L-methionine. Orthophosphate + Diphosphate + S-Adenosyl-L-methionine <=> ATP + L-Methionine + H2O (R00177, EC 2.5.1.6). Catalysed by S-adenosylmethionine synthetase: C3V37_06245.
* 5'-Methylthioadenosine => S-Methyl-5-thio-D-ribose 1-phosphate. 5'-Methylthioadenosine + Orthophosphate <=> Adenine + S-Methyl-5-thio-D-ribose 1-phosphate (R01402, EC 2.4.2.28). Catalysed by purine-nucleoside/S-methyl-5'-thioadenosine phosphorylase / adenosine deaminase: pgeF (C3V37_05880).
* S-Methyl-5-thio-D-ribose 1-phosphate <=> S-Methyl-5-thio-D-ribulose 1-phosphate (R04420, EC 5.3.1.23). Catalysed by methylthioribose-1-phosphate isomerase: C3V37_06595.
* L-Cystathionine => L-Homocysteine. L-Cystathionine + H2O <=> L-Homocysteine + Ammonia + Pyruvate (R01286, EC 4.4.1.13). Catalysed by cysteine-S-conjugate beta-lyase: C3V37_00450.
* L-Homocysteine => L-Methionine. 5-Methyltetrahydropteroyltri-L-glutamate + L-Homocysteine <=> Tetrahydropteroyltri-L-glutamate + L-Methionine (R04405, EC 2.1.1.14). Catalysed by 5-methyltetrahydropteroyltriglutamate--homocysteine methyltransferase: C3V37_04230.
* 5'-Methylthioadenosine => 5'-S-Methyl-5'-thioinosine. 5'-Methylthioadenosine + H2O <=> 5'-S-Methyl-5'-thioinosine + Ammonia (R09660, EC 3.5.4.31). Catalysed by 5-methylthioadenosine/S-adenosylhomocysteine deaminase: C3V37_01580.
* 5'-S-Methyl-5'-thioinosine => S-Methyl-5-thio-D-ribose 1-phosphate. 5'-S-Methyl-5'-thioinosine + Orthophosphate <=> Hypoxanthine + S-Methyl-5-thio-D-ribose 1-phosphate (R09668, EC 2.4.2.44). Catalysed by 5'-methylthioinosine phosphorylase: C3V37_02995.
* S-Inosyl-L-homocysteine => S-Adenosyl-L-homocysteine. S-Adenosyl-L-homocysteine + H2O <=> S-Inosyl-L-homocysteine + Ammonia (R00193, EC 3.5.4.28). Catalysed by 5-methylthioadenosine/S-adenosylhomocysteine deaminase: C3V37_01580.
* (S)-2-Aminobutanoate => gamma-L-Glutamyl-L-2-aminobutyrate. ATP + L-Glutamate + (S)-2-Aminobutanoate <=> ADP + Orthophosphate + gamma-L-Glutamyl-L-2-aminobutyrate (R10993, EC 6.3.2.2). Catalysed by glutamate---cysteine ligase: C3V37_03870.
* L-Cysteine <=> Pyruvate. L-Cysteine + H2O <=> Hydrogen sulfide + Pyruvate + Ammonia (R00782, EC 4.4.1.13). Catalysed by cysteine-S-conjugate beta-lyase: C3V37_00450.
* L-Cystine => Thiocysteine. L-Cystine + H2O <=> Pyruvate + Ammonia + Thiocysteine (R02408, EC 4.4.1.13). Catalysed by cysteine-S-conjugate beta-lyase: C3V37_00450.
* L-Serine => Dehydroalanine. L-Serine <=> Dehydroalanine + H2O (R00590, EC 4.3.1.17). Catalysed by L-serine dehydratase: sdaAB (C3V37_01625), sdaAA (C3V37_01630).
* L-Methionine S-oxide => L-Methionine. L-Methionine + Thioredoxin disulfide + H2O <=> L-Methionine S-oxide + Thioredoxin (R02025, EC 1.8.4.14). Catalysed by L-methionine (R)-S-oxide reductase: C3V37_06500.
